Fatty acid activation in Rathayibacter tritici NCPPB 1953
Subsystem of EMBL GEMs Rathayibacter tritici NCPPB 1953, a genome-scale metabolic model of Rathayibacter tritici NCPPB 1953. It holds 4 reactions and 5 genes.
The model file names no subsystems; reactions are grouped by the subsystem or pathway that their identifiers have in BiGG, VMH, KEGG or MetaCyc, so a group may be only a fragment of its pathway.

1. Fatty acid  CoA ligase  hexadecanoate (FACOAL160), EC 6.2.1.3
   ATP + Coenzyme A + Hexadecanoate (n-C16:0) → AMP + Palmitoyl-CoA (n-C16:0CoA) + Diphosphate  (cytosol)
   Genes: WP_068251661.1 or WP_068252612.1 or WP_068253372.1 or WP_068257635.1 or WP_084415706.1

2. Fatty acid  CoA ligase  hexadecenoate (FACOAL161)
   ATP + Coenzyme A + Hexadecenoate (n-C16:1) → AMP + Hexadecenoyl-CoA (n-C16:1CoA) + Diphosphate  (cytosol)
   Genes: WP_068251661.1 or WP_068253372.1 or WP_084415706.1

3. Fatty acid  CoA ligase  octadecenoate (FACOAL181)
   ATP + Coenzyme A + Octadecenoate (n-C18:1) → AMP + Octadecenoyl-CoA (n-C18:1CoA) + Diphosphate  (cytosol)
   Genes: WP_068251661.1 or WP_068253372.1 or WP_084415706.1

4. Fatty-acid--CoA ligase (octanoate) (FACOAL80), EC 6.2.1.3
   ATP + Coenzyme A + Octanoate (n-C8:0) → AMP + Octanoyl-CoA (n-C8:0CoA) + Diphosphate  (cytosol)
   Genes: WP_068257635.1

Genes: WP_068251661.1, WP_068252612.1, WP_068253372.1, WP_068257635.1, WP_084415706.1